Pentose phosphate pathway in Geodermatophilus telluris

Class: Carbohydrate degradation. Proteins placed by automatic annotation (unreviewed entries).

Sub-pathway: D-glyceraldehyde 3-phosphate and beta-D-fructose 6-phosphate from D-ribose 5-phosphate and D-xylulose 5-phosphate (non-oxidative stage)
Step 2 of 3: transaldolase (EC 2.2.1.2). Genes: tal (SAMN05660690_2163, A0A1G6NP39)
  D-sedoheptulose 7-phosphate + D-glyceraldehyde 3-phosphate = D-erythrose 4-phosphate + beta-D-fructose 6-phosphate [RHEA:17053]

Sub-pathway: D-ribulose 5-phosphate from D-glucose 6-phosphate (oxidative stage)
Step 1 of 3: glucose-6-phosphate dehydrogenase (NADP(+)) (EC 1.1.1.49); glucose-6-phosphate dehydrogenase [NAD(P)(+)] (EC 1.1.1.363). Genes: zwf (SAMN05660690_0740, A0A1G6JAQ7), zwf (SAMN05660690_1525, A0A1G6LS21), zwf (SAMN05660690_2164, A0A1G6NPG9)
  D-glucose 6-phosphate + NADP(+) = 6-phospho-D-glucono-1,5-lactone + NADPH + H(+) [RHEA:15841]
Step 2 of 3: 6-phosphogluconolactonase (EC 3.1.1.31). Genes: pgl (SAMN05660690_2166, A0A1G6NQK4)
  6-phospho-D-glucono-1,5-lactone + H2O = 6-phospho-D-gluconate + H(+) [RHEA:12556]
Step 3 of 3: phosphogluconate dehydrogenase (NADP(+)-dependent, decarboxylating) (EC 1.1.1.44). Genes: SAMN05660690_2051 (A0A1G6MUT2)
  6-phospho-D-gluconate + NADP(+) = D-ribulose 5-phosphate + CO2 + NADPH [RHEA:10116]
